Dimethylallyl diphosphate biosynthesis in Bacteroides faecichinchillae

Class: Isoprenoid biosynthesis. Proteins placed by automatic annotation (unreviewed entries).

Sub-pathway: dimethylallyl diphosphate from (2E)-4-hydroxy-3-methylbutenyl diphosphate
Step 1 of 1: 4-hydroxy-3-methylbut-2-enyl diphosphate reductase (EC 1.17.7.4). Genes: ispH (SAMN05444349_11089, A0A1M4YFE8)
  isopentenyl diphosphate + 2 oxidized [2Fe-2S]-[ferredoxin] + H2O = (2E)-4-hydroxy-3-methylbut-2-enyl diphosphate + 2 reduced [2Fe-2S]-[ferredoxin] + 2 H(+) [RHEA:24488]
  dimethylallyl diphosphate + 2 oxidized [2Fe-2S]-[ferredoxin] + H2O = (2E)-4-hydroxy-3-methylbut-2-enyl diphosphate + 2 reduced [2Fe-2S]-[ferredoxin] + 2 H(+) [RHEA:24825]
